# Glycerolipid metabolism - Leptopilina boulardi
KEGG pathway lbd00561
Organism: Leptopilina boulardi (Eukaryotes > Animals > Insects > Hymenoptera)
Genes are placed on KEGG's reference pathway by orthology. The organism may not use every step.
Only part of this genome's gene assignments is listed here.
Class: Metabolism > Lipid metabolism

Triacylglycerol biosynthesis (module M00089, complete in this genome):
(1) sn-Glycerol 3-phosphate => 1-Acyl-sn-glycerol 3-phosphate. sn-Glycerol 3-phosphate + Acyl-CoA <=> 1-Acyl-sn-glycerol 3-phosphate + CoA (R00851, EC 2.3.1.15). Catalysed by glycerol-3-phosphate O-acyltransferase 1/2: mino (127282617); glycerol-3-phosphate O-acyltransferase 3/4: Gpat4 (127290731).
(2) 1-Acyl-sn-glycerol 3-phosphate => Phosphatidate. Phosphatidate + CoA <=> 1-Acyl-sn-glycerol 3-phosphate + Acyl-CoA (R02241, EC 2.3.1.51). Catalysed by lysophosphatidate acyltransferase: Agpat1 (127280114); lysocardiolipin and lysophospholipid acyltransferase: 127285947; lysophosphatidic acid acyltransferase / lysophosphatidylinositol acyltransferase: 127277530.
(3) Phosphatidate => 1,2-Diacyl-sn-glycerol. Phosphatidate + H2O <=> 1,2-Diacyl-sn-glycerol + Orthophosphate (R02239, EC 3.1.3.4). Catalysed by phospholipid phosphatase: wun (127288030); phosphatidate phosphatase LPIN: Lpin (127283165); diacylglycerol diphosphate phosphatase / phosphatidate phosphatase: 127282905.
(4) 1,2-Diacyl-sn-glycerol => Triacylglycerol. Triacylglycerol + CoA <=> 1,2-Diacyl-sn-glycerol + Acyl-CoA (R02251, EC 2.3.1.20). Catalysed by diacylglycerol O-acyltransferase 1: mdy (127279746).

Acylglycerol degradation (module M00098, complete in this genome):
(1) Triacylglycerol => 1,2-Diacyl-sn-glycerol. Triacylglycerol + H2O <=> 1,2-Diacyl-sn-glycerol + Fatty acid (R02250, EC 3.1.1.3). Catalysed by pancreatic triacylglycerol lipase: 127281997; pancreatic lipase-related protein 2: 127282944; gastric triacylglycerol lipase: 127281225.
(2) 1,2-Diacyl-sn-glycerol => 1-Acylglycerol. 1,2-Diacyl-sn-glycerol + H2O <=> 1-Acylglycerol + Fatty acid (R02687, EC 3.1.1.3). Catalysed by pancreatic triacylglycerol lipase: 127281997; pancreatic lipase-related protein 2: 127282944; gastric triacylglycerol lipase: 127281225.
(3) 1-Acylglycerol => Glycerol. 1-Acylglycerol + H2O <=> Glycerol + Fatty acid (R01351, EC 3.1.1.23). Catalysed by abhydrolase domain-containing protein 16A: 127290719.

Further reactions:
* Glycerol => sn-Glycerol 3-phosphate. ATP + Glycerol <=> ADP + sn-Glycerol 3-phosphate (R00847, EC 2.7.1.30). Catalysed by glycerol kinase: 127290558, 127291214.
* 1-Acylglycerol => 1-Acyl-sn-glycerol 3-phosphate. ATP + 1-Acylglycerol <=> ADP + 1-Acyl-sn-glycerol 3-phosphate (R02757, EC 2.7.1.94). Catalysed by acylglycerol kinase: Mulk (127281592).
* 1-Acylglycerol => 1,2-Diacyl-sn-glycerol. Acyl-CoA + 1-Acylglycerol <=> CoA + 1,2-Diacyl-sn-glycerol (R03755, EC 2.3.1.22). Catalysed by 2-acylglycerol O-acyltransferase 1: 127290444; DGAT1/2-independent enzyme synthesizing storage lipids: 127286172.
* 1,2-Diacyl-sn-glycerol => Phosphatidate. ATP + 1,2-Diacyl-sn-glycerol <=> ADP + Phosphatidate (R02240, EC 2.7.1.107). Catalysed by diacylglycerol kinase (ATP): rdgA (127280597), Dgk (127282749).
* Triacylglycerol => Fatty acid + 1,2-Diacyl-sn-glycerol. Glycerol + Fatty acid <=> Triacylglycerol (R01350, EC 3.1.1.34). Catalysed by lipoprotein lipase: 127281283.
* 1-Acylglycerol => 1,2-Diacyl-sn-glycerol. 2,3-Dehydroacyl-CoA + 1-Acylglycerol <=> CoA + 1,2-Diacyl-sn-glycerol (R03756, EC 2.3.1.22). Catalysed by 2-acylglycerol O-acyltransferase 1: 127290444; DGAT1/2-independent enzyme synthesizing storage lipids: 127286172.
* Glycerol <=> D-Glyceraldehyde. Glycerol + NAD+ <=> D-Glyceraldehyde + NADH + H+ (R01036, EC 1.1.1.21). Catalysed by aldehyde reductase: 127287427.
* D-Glyceraldehyde <=> D-Glycerate. D-Glyceraldehyde + NAD+ + H2O <=> D-Glycerate + NADH + H+ (R01752, EC 1.2.1.3). Catalysed by aldehyde dehydrogenase (NAD+): Aldh (127285881), 127287725, 127287726; aldehyde dehydrogenase family 7 member A1: Aldh7A1 (127286029).
* D-Glycerate => 2-Phospho-D-glycerate. D-Glycerate + ATP <=> 2-Phospho-D-glycerate + ADP (R08572, EC 2.7.1.165). Catalysed by glycerate 2-kinase: 127282858, 127288014.
* Glycerol <=> D-Glyceraldehyde. Glycerol + NADP+ <=> D-Glyceraldehyde + NADPH + H+ (R01041, EC 1.1.1.2, 1.1.1.21). Catalysed by alcohol dehydrogenase (NADP+): 127281198, 127285276, 127287426; aldehyde reductase: 127287427.

Modules complete in this genome:
* Acylglycerol degradation (M00098)
* Triacylglycerol biosynthesis (M00089)
